AGORA2 Oxalobacter formigenes HOxBLS: Pyrimidine synthesis
Organism: Oxalobacter formigenes HOxBLS
11 reactions and 17 genes.
Reactions are grouped by the subsystem they have in other AGORA2 strains.

1. Carbamoyl-Phosphate Synthase (Glutamine-Hydrolysing), EC 6.3.5.5
   2 ATP + L-glutamine + H2O + Bicarbonate -> 2 ADP + Carbamoyl phosphate + L-glutamate + 2 H+ + phosphate  (cytoplasm)
   Genes: 556268.6.867_4.peg or 556268.6.868_1.peg

2. aspartate carbamoyltransferase, EC 2.1.3.2
   L-aspartate + Carbamoyl phosphate -> N-Carbamoyl-L-aspartate + H+ + phosphate  (cytoplasm)
   Genes: 556268.6.1615_5.peg

3. Dihydroorotase, EC 3.5.2.3
   (S)-dihydroorotate + H2O <-> N-Carbamoyl-L-aspartate + H+  (cytoplasm)
   Genes: 556268.6.1616_6.peg or 556268.6.2220_6.peg

4. CTP Synthase (Glutamine), EC 6.3.4.2
   ATP + L-glutamine + H2O + UTP -> ADP + CTP + L-glutamate + 2 H+ + phosphate  (cytoplasm)
   Genes: 556268.6.195_19.peg

5. dihydoorotic acid dehydrogenase (quinone8), EC 1.3.5.2
   (S)-dihydroorotate + Ubiquinone-8 -> Orotate + Ubiquinol-8  (cytoplasm)
   Genes: 556268.6.1868_12.peg

6. Orotidine-5-phosphate pyrophosphate phosphoribosyltransferase, EC 2.4.2.10
   Orotate + 5-Phospho-alpha-D-ribose 1-diphosphate -> Orotidine 5-phosphate + Diphosphate  (cytoplasm)
   Genes: 556268.6.2072_13.peg

7. Orotidine-5-Phosphate Decarboxylase, EC 4.1.1.23
   H+ + Orotidine 5-phosphate -> CO2 + UMP  (cytoplasm)
   Genes: 556268.6.2552_14.peg

8. dihydroorotic acid (menaquinone-8), EC 1.3.5.2
   (S)-dihydroorotate + Menaquinone 8 -> Menaquinol 8 + Orotate  (cytoplasm)
   Genes: 556268.6.1868_12.peg

9. Fumarate dependent DHORD, EC 1.3.98.1
   (S)-dihydroorotate + Fumarate -> Orotate + Succinate  (cytoplasm)

10. (S)-Dihydroorotateoxygen oxidoreductase, EC 1.3.3.1
   (S)-dihydroorotate + O2 -> Hydrogen peroxide + Orotate  (cytoplasm)
   Genes: 556268.6.peg.1868

11. yUMP synthetase, EC 4.2.1.70
   alpha-D-Ribose 5-phosphate + uracil <-> H2O + Pseudouridine 5-phosphate  (cytoplasm)
   Genes: (556268.6.peg.141 and 556268.6.peg.1530) or (556268.6.peg.1530 and 556268.6.peg.1686) or (556268.6.peg.161 and 556268.6.peg.1803 and 556268.6.peg.1991 and 556268.6.peg.741)